# Teichoic acid biosynthesis - Octadecabacter temperatus
KEGG pathway otm00552
Organism: Octadecabacter temperatus (Prokaryotes > Bacteria > Alphaproteobacteria > Octadecabacter)
The steps and any description are KEGG's general ones. This genome's genes are matched to them by orthology.
Class: Metabolism > Glycan biosynthesis and metabolism

Teichoic acids (TAs) are a class of cell surface glycopolymers found in the cell wall of Gram-positive bacteria. They are anionic polymers consisting of glycerol phosphate (GroP) or ribitol phosphate (RboP) repeat units linked by phosphodiester bonds. There are two types of teichoic acids: wall teichoic acid (WTA), which is attached to peptidoglycan by a disaccharide linkage unit, and lipoteichoic acid (LTA), which is attached to the plasma membrane by the Glc-DAG anchor. The repat units of both WTA and LTA may further be modified by glycosyl residues and/or D-alanine esters, generating structural variations.

## Reactions
- di-trans,poly-cis-Undecaprenyl diphosphate => di-trans,poly-cis-Undecaprenyl phosphate. di-trans,poly-cis-Undecaprenyl diphosphate + H2O <=> di-trans,poly-cis-Undecaprenyl phosphate + Orthophosphate (R05627, EC 3.6.1.27). Catalysed by undecaprenyl-diphosphatase: uppP (OSB_31340).
